Organism: Streptomyces mexicanus. Proteins placed by automatic annotation (unreviewed entries).

Sub-pathway: 2-oxobutanoate from pyruvate
Step 1 of 3: (R)-citramalate synthase (EC 2.3.3.21). Genes: H1R13_22000 (A0A7X1I2K2)
  pyruvate + acetyl-CoA + H2O = (3R)-citramalate + CoA + H(+) [RHEA:19045]

Sub-pathway: L-isoleucine from 2-oxobutanoate
Step 1 of 4: acetolactate synthase (EC 2.2.1.6). Genes: H1R13_18325 (A0A7X1I225), H1R13_21915 (A0A7X1I2D2), ilvN (H1R13_21920, A0A7X1I2J2)
  2 pyruvate + H(+) = (2S)-2-acetolactate + CO2 [RHEA:25249]
Step 2 of 4: ketol-acid reductoisomerase (NADP(+)) (EC 1.1.1.86); ketol-acid reductoisomerase [NAD(P)(+)] (EC 1.1.1.383). Genes: ilvC (H1R13_21925, A0A7X1I2I8)
  (2R)-2,3-dihydroxy-3-methylbutanoate + NADP(+) = (2S)-2-acetolactate + NADPH + H(+) [RHEA:22068]
  (2R,3R)-2,3-dihydroxy-3-methylpentanoate + NADP(+) = (S)-2-ethyl-2-hydroxy-3-oxobutanoate + NADPH + H(+) [RHEA:13493]
Step 3 of 4: dihydroxy-acid dehydratase (EC 4.2.1.9). Genes: ilvD (H1R13_02415, A0A7X1HVE3)
  (2R)-2,3-dihydroxy-3-methylbutanoate = 3-methyl-2-oxobutanoate + H2O [RHEA:24809]
  (2R,3R)-2,3-dihydroxy-3-methylpentanoate = (S)-3-methyl-2-oxopentanoate + H2O [RHEA:27694]
Step 4 of 4: branched-chain-amino-acid transaminase (EC 2.6.1.42). Genes: ilvE (H1R13_21360, A0A7X1I2B1), H1R13_21965 (A0A7X1LRV8)
  L-isoleucine + 2-oxoglutarate = (S)-3-methyl-2-oxopentanoate + L-glutamate [RHEA:24801]
  L-valine + 2-oxoglutarate = 3-methyl-2-oxobutanoate + L-glutamate [RHEA:24813]
  L-leucine + 2-oxoglutarate = 4-methyl-2-oxopentanoate + L-glutamate [RHEA:18321]

Not placed at a step:
Other members. Genes: H1R13_26145 (A0A7X1I867)

Pathway: L-isoleucine biosynthesis (amino-acid biosynthesis) in Streptomyces mexicanus.
